Photosynthesis > photophosphorylation > chlororespiration > NADH dehydrogenase-like (NDH) complex > assembly and maintenance > assembly factor (PQL3)
Calamus simplicifolius, MapMan bin assignment (PLAZA 5.0)

Identifier: 1.1.8.1.6.11
Parent bin: Photosynthesis > photophosphorylation > chlororespiration > NADH dehydrogenase-like (NDH) complex > assembly and maintenance

Genes assigned to this bin (1):
- CALSI_Maker00031791
